1,6-anhydro-N-acetylmuramate degradation in Neptunomonas japonica JAMM 1380

Class: Amino-sugar metabolism. Proteins placed by automatic annotation (unreviewed entries).

Member: anhydro-N-acetylmuramic acid kinase (EC 2.7.1.170). Genes: anmK (NEJAP_3585, A0A7R6PL06)
  1,6-anhydro-N-acetyl-beta-muramate + ATP + H2O = N-acetyl-D-muramate 6-phosphate + ADP + H(+) [RHEA:24952]
